A KEGG organism pathway
Organism: Callorhinchus milii (elephant shark) (Eukaryotes > Animals > other Vertebrates > Cartilaginous fishes)
Projected from a reference pathway through KEGG orthologs, so not all of it need apply to this organism.

[Interactions and regulation (reference wiring, genes placed by orthology)]
  atm phosphorylates 103189703 [BRCA1].
  103189703 [BRCA1] binds brip1, bard1, rbbp8, palb2 and abraxas1.
  103189703 [BRCA1] is linked to sem1 (relation type not given).
  rbbp8 binds mre11a.
  brip1 binds topbp1.
  rad50 binds mre11a and rbbp8.
  rad50 is linked to nbn (relation type not given).
  babam1 binds babam2, brcc3 and abraxas1.
  babam1 is linked to 103177323 [UIMC1] (relation type not given).

[Genes]
  103177964: polyribonucleotide nucleotidyltransferase 1, mitochondrial [K00962; EC 2.7.7.8]
  cdk1 (103180965): cyclin-dependent kinase 1 [K02087; EC 2.7.11.22, 2.7.11.23]
  103182904: cyclin-dependent kinase 2-like isoform X1 [K02206; EC 2.7.11.22]
  cdk2 (103189561): cyclin-dependent kinase 2 isoform X1 [K02206; EC 2.7.11.22]
  mcm7 (103171998): DNA replication licensing factor MCM7 [K02210; EC 5.6.2.3]
  mcm4 (103175166): LOW QUALITY PROTEIN: DNA replication licensing factor MCM4 [K02212; EC 5.6.2.3]
  chek1 (103180289): serine/threonine-protein kinase Chk1 [K02216; EC 2.7.11.1]
  pold1 (103191080): DNA polymerase delta catalytic subunit [K02327; EC 2.7.7.7]
  pold2 (103187779): DNA polymerase delta subunit 2 [K02328]
  mcm2 (103176664): DNA replication licensing factor MCM2 [K02540; EC 5.6.2.3]
  103180389: zygotic DNA replication licensing factor mcm6-A [K02542; EC 5.6.2.3]
  103187009: LOW QUALITY PROTEIN: maternal DNA replication licensing factor mcm6-like [K02542; EC 5.6.2.3]
  rad1 (103188096): cell cycle checkpoint protein RAD1 [K02830; EC 3.1.11.2]
  ssbp1 (103177329): single-stranded DNA-binding protein, mitochondrial [K03111]
  top3b (103188678): DNA topoisomerase 3-beta-1 [K03165; EC 5.6.2.1]
  top3a (103191003): DNA topoisomerase 3-alpha isoform X1 [K03165; EC 5.6.2.1]
  pold3 (103190605): DNA polymerase delta subunit 3 isoform X1 [K03504]
  rad51 (103187515): DNA repair protein RAD51 homolog 1 isoform X1 [K04482]
  atm (103186517): serine-protein kinase ATM [K04728; EC 2.7.11.1]
  atr (103178297): LOW QUALITY PROTEIN: serine/threonine-protein kinase ATR [K06640; EC 2.7.11.1]
  chek2 (103184008): serine/threonine-protein kinase Chk2 isoform X1 [K06641; EC 2.7.11.1]
  rad17 (103182689): cell cycle checkpoint protein RAD17 isoform X1 [K06662]
  mlh1 (103185508): DNA mismatch repair protein Mlh1 [K08734]
  103180839: DNA mismatch repair protein Msh6 [K08737]
  slx4 (103178734): LOW QUALITY PROTEIN: structure-specific endonuclease subunit SLX4 [K10484]
  103188865: ubiquitin-conjugating enzyme E2 N [K10580; EC 2.3.2.23]
  121849188: LOW QUALITY PROTEIN: ubiquitin-conjugating enzyme E2 N-like [K10580; EC 2.3.2.23]
  herc2 (103177122): E3 ubiquitin-protein ligase HERC2 isoform X1 [K10595; EC 2.3.2.26]
  103189703: breast cancer type 1 susceptibility protein homolog isoform X2 [K10605; EC 2.3.2.27]
  rad18 (103176811): E3 ubiquitin-protein ligase RAD18 [K10627; EC 2.3.2.27]
  rnf8 (103177930): E3 ubiquitin-protein ligase rnf8 [K10667; EC 2.3.2.27]
  bard1 (103176560): BRCA1-associated RING domain protein 1 [K10683]
  ube2v2 (103175167): ubiquitin-conjugating enzyme E2 variant 2 isoform X1 [K10704]
  103190912: ubiquitin-conjugating enzyme E2 variant 2 isoform X1 [K10704]
  topbp1 (103183386): DNA topoisomerase 2-binding protein 1 isoform X1 [K10728]
  recql4 (103179655): ATP-dependent DNA helicase Q4 isoform X1 [K10730; EC 5.6.2.4]
  rpa2 (103179489): replication protein A 32 kDa subunit [K10739]
  rpa3 (103185991): replication protein A 14 kDa subunit isoform X1 [K10740]
  dna2 (103182183): LOW QUALITY PROTEIN: DNA replication ATP-dependent helicase/nuclease DNA2 [K10742; EC 5.6.2.3, 3.1.-.-]
  exo1 (103181773): exonuclease 1 [K10746; EC 3.1.-.-]
  mre11a (103184180): double-strand break repair protein MRE11 [K10865]
  rad50 (103184121): DNA repair protein RAD50 [K10866; EC 3.6.-.-]
  nbn (103184932): nibrin [K10867]
  rad51b (103187521): LOW QUALITY PROTEIN: DNA repair protein RAD51 homolog 2 [K10869]
  rad51c (103186931): DNA repair protein RAD51 homolog 3 [K10870]
  rad51d (103180679): DNA repair protein RAD51 homolog 4 [K10871]
  rad52 (103181806): DNA repair protein RAD52 homolog isoform X1 [K10873]
  rad54l (103174605): DNA repair and recombination protein RAD54-like isoform X2 [K10875; EC 5.6.2.-]
  rad54b (103175136): DNA repair and recombination protein RAD54B isoform X1 [K10877; EC 5.6.2.-]
  xrcc2 (103189433): DNA repair protein XRCC2 isoform X1 [K10879]
  xrcc3 (103175307): LOW QUALITY PROTEIN: DNA repair protein XRCC3 [K10880]
  sem1 (103185981): 26S proteasome complex subunit SEM1 [K10881]
  eme1 (103175743): crossover junction endonuclease EME1 [K10882; EC 3.1.22.-]
  eme2 (103188260): crossover junction endonuclease EME1 [K10882; EC 3.1.22.-]
  fancm (103185355): Fanconi anemia group M protein [K10896]
  palb2 (103186650): partner and localizer of BRCA2 [K10897]
  wrn (103187853): Werner syndrome ATP-dependent helicase homolog [K10900; EC 5.6.2.4]
  blm (103186352): Bloom syndrome protein homolog [K10901; EC 5.6.2.4]
  hus1 (103181199): checkpoint protein HUS1 [K10903]
  103188773: ATR-interacting protein isoform X1 [K10905]
  rmi1 (103187360): recQ-mediated genome instability protein 1 [K10990]
  rtel1 (103190744): regulator of telomere elongation helicase 1 [K11136; EC 5.6.2.3]
  103171602: histone H2A-like [K11251]
  103171982: histone H2AX-like [K11251]
  103172042: histone H2A-like [K11251]
  103172251: histone H2A-like [K11251]
  103172283: histone H2A-like [K11251]
  103181459: core histone macro-H2A.2 isoform X1 [K11251]
  103183694: core histone macro-H2A.1 isoform X1 [K11251]
  103187764: histone H2A.V [K11251]
  103188720: histone H2A [K11251]
  121851545: histone H2A-like [K11251]
  121851546: histone H2A-like [K11251]
  121851547: histone H2A-like [K11251]
  121851556: histone H2A-like [K11251]
  121851748: histone H2A-like [K11251]
  pds5a (103175863): sister chromatid cohesion protein PDS5 homolog A [K11267]
  103177204: sister chromatid cohesion protein PDS5 [K11267]
  103171604: histone H1.3 [K11275]
  103172723: histone H1-like [K11275]
  h1-10 (121852326): histone H1.10 [K11275]
  brcc3 (103177251): lys-63-specific deubiquitinase BRCC36 [K11864; EC 3.4.19.-]
  babam2 (103189612): BRISC and BRCA1-A complex member 2 isoform X1 [K12173]
  pif1 (103174606): ATP-dependent DNA helicase PIF1 [K15255; EC 5.6.2.3]
  gen1 (103180929): flap endonuclease GEN homolog 1 isoform X1 [K15338; EC 3.1.-.-]
  brip1 (103180691): Fanconi anemia group J protein [K15362; EC 5.6.2.3]
  rmi2 (103186064): recQ-mediated genome instability protein 2 [K15365]
  103183532: E3 SUMO-protein ligase PIAS4 isoform X1 [K16065; EC 2.3.2.27]
  sycp3 (103190117): synaptonemal complex protein 3 [K19528]
  rbbp8 (103183898): DNA endonuclease RBBP8 isoform X1 [K20773; EC 3.1.-.-]
  abraxas1 (103187955): BRCA1-A complex subunit Abraxas 1 [K20774]
  103177323: BRCA1-A complex subunit RAP80 isoform X4 [K20775]
  babam1 (103182095): BRISC and BRCA1-A complex member 1 [K20776]
  rnf168 (103173333): E3 ubiquitin-protein ligase rnf168 [K20779; EC 2.3.2.31]
  tp53bp1 (103188421): tumor suppressor p53-binding protein 1 [K20915]
  nsmce2 (103185101): E3 SUMO-protein ligase NSE2 [K22756; EC 2.3.2.-]
  fignl1 (103181193): fidgetin-like protein 1 [K22766; EC 5.6.2.-]
  smc5 (103187190): structural maintenance of chromosomes protein 5 isoform X1 [K22803]
  smc6 (103180931): structural maintenance of chromosomes protein 6 isoform X2 [K22804]
  spidr (103175164): DNA repair-scaffolding protein isoform X1 [K22806]
  nsmce1 (103186637): non-structural maintenance of chromosomes element 1 homolog [K22817; EC 2.3.2.27]
  ndnl2 (103176271): non-structural maintenance of chromosomes element 3 homolog [K22823]
  103185428: non-structural maintenance of chromosomes element 4 homolog A [K22825]
  103185457: non-structural maintenance of chromosomes element 4 homolog A-like [K22825]
  zswim7 (103180546): zinc finger SWIM domain-containing protein 7 [K25770]
  slf1 (103178374): SMC5-SMC6 complex localization factor protein 1 isoform X1 [K26126]
  103191422: SMC5-SMC6 complex localization factor protein 2 [K26127]

Name of this pathway: Homologous recombination - Callorhinchus milii (elephant shark)
KEGG pathway cmk03440
Class: Genetic Information Processing > Replication and repair
